Chorismate biosynthesis in Mesorhizobium wenxiniae

Class: Metabolic intermediate biosynthesis. Proteins placed by automatic annotation (unreviewed entries).

Sub-pathway: chorismate from D-erythrose 4-phosphate and phosphoenolpyruvate
Step 1 of 7: 3-deoxy-7-phosphoheptulonate synthase (EC 2.5.1.54). Genes: CIT31_03590 (A0A271KP64)
  D-erythrose 4-phosphate + phosphoenolpyruvate + H2O = 7-phospho-2-dehydro-3-deoxy-D-arabino-heptonate + phosphate [RHEA:14717]
Step 2 of 7: 3-dehydroquinate synthase (EC 4.2.3.4). Genes: aroB (CIT31_05775, A0A271KKA6)
  7-phospho-2-dehydro-3-deoxy-D-arabino-heptonate = 3-dehydroquinate + phosphate [RHEA:21968]
Step 3 of 7: 3-dehydroquinate dehydratase (EC 4.2.1.10). Genes: aroQ (CIT31_30300, A0A271K7Q7), aroQ (CIT31_13090, A0A271KIS9)
  3-dehydroquinate = 3-dehydroshikimate + H2O [RHEA:21096]
Step 4 of 7: shikimate dehydrogenase (NADP(+)) (EC 1.1.1.25). Genes: aroE (CIT31_19455, A0A271KD74), aroE (CIT31_13110, A0A271KGR9)
  shikimate + NADP(+) = 3-dehydroshikimate + NADPH + H(+) [RHEA:17737]
Step 5 of 7: shikimate kinase (EC 2.7.1.71). Genes: aroK (CIT31_05780, A0A271KK68)
  shikimate + ATP = 3-phosphoshikimate + ADP + H(+) [RHEA:13121]
Step 6 of 7: 3-phosphoshikimate 1-carboxyvinyltransferase (EC 2.5.1.19). Genes: aroA (CIT31_02730, A0A271KNQ7)
  3-phosphoshikimate + phosphoenolpyruvate = 5-O-(1-carboxyvinyl)-3-phosphoshikimate + phosphate [RHEA:21256]
Step 7 of 7: chorismate synthase (EC 4.2.3.5). Genes: aroC (CIT31_08860, A0A271KM30)
  5-O-(1-carboxyvinyl)-3-phosphoshikimate = chorismate + phosphate [RHEA:21020]
